L-leucine biosynthesis in Pedobacter frigiditerrae

Class: Amino-acid biosynthesis. Proteins placed by automatic annotation (unreviewed entries).

Sub-pathway: L-leucine from 3-methyl-2-oxobutanoate
Step 2 of 4: 3-isopropylmalate dehydratase (EC 4.2.1.33). Genes: leuD (EZ428_11190, A0A4R0MZB5), leuC (EZ428_11185, A0A4R0N1P2)
  (2R,3S)-3-isopropylmalate = (2S)-2-isopropylmalate [RHEA:32287]
Step 3 of 4: 3-isopropylmalate dehydrogenase (EC 1.1.1.85). Genes: leuB (EZ428_11200, A0A4R0MYB7)
  (2R,3S)-3-isopropylmalate + NAD(+) = 4-methyl-2-oxopentanoate + CO2 + NADH [RHEA:32271]
Step 4 of 4: branched-chain-amino-acid transaminase (EC 2.6.1.42). Genes: EZ428_00895 (A0A4R0N0U9)
  L-leucine + 2-oxoglutarate = 4-methyl-2-oxopentanoate + L-glutamate [RHEA:18321]
  L-valine + 2-oxoglutarate = 3-methyl-2-oxobutanoate + L-glutamate [RHEA:24813]
  L-isoleucine + 2-oxoglutarate = (S)-3-methyl-2-oxopentanoate + L-glutamate [RHEA:24801]
Step 4 of 4: branched-chain-amino-acid transaminase (EC 2.6.1.42). Genes: ilvE (EZ428_11140, A0A4R0MZA7)
  L-valine + 2-oxoglutarate = 3-methyl-2-oxobutanoate + L-glutamate [RHEA:24813]
  L-leucine + 2-oxoglutarate = 4-methyl-2-oxopentanoate + L-glutamate [RHEA:18321]
  L-isoleucine + 2-oxoglutarate = (S)-3-methyl-2-oxopentanoate + L-glutamate [RHEA:24801]
